A KEGG organism pathway
Organism: Lipotes vexillifer (Yangtze River dolphin) (Eukaryotes > Animals > Mammals > Artiodactyla)
Derived from the reference map by orthology, which does not show that the pathway is active here.

Reaction sequence 1 (genes listed for only part of it)
Step 1: 4-Hydroxybenzoate + all-trans-Polyprenyl diphosphate => 4-Hydroxy-3-polyprenylbenzoate. all-trans-Polyprenyl diphosphate + 4-Hydroxybenzoate <=> 4-Hydroxy-3-polyprenylbenzoate + Diphosphate (R05000, EC 2.5.1.39). Catalysed by 4-hydroxybenzoate polyprenyltransferase: 103072505, COQ2 (103084815).
Step 2: 4-Hydroxy-3-polyprenylbenzoate => 3,4-Dihydroxy-5-polyprenylbenzoate. 4-Hydroxy-3-polyprenylbenzoate + 2 Reduced [2Fe-2S] ferredoxin + Oxygen + 2 H+ <=> 3,4-Dihydroxy-5-polyprenylbenzoate + 2 Oxidized [2Fe-2S] ferredoxin + H2O (R08770, EC 1.14.15.45). Catalysed by 4-hydroxy-3-polyprenylbenzoate 5-hydroxylase / 2-methoxy-6-polyprenylphenol 4-hydroxylase: COQ6 (103075742).
Step 3: 3,4-Dihydroxy-5-polyprenylbenzoate => 3-Methoxy-4-hydroxy-5-polyprenylbenzoate. 3,4-Dihydroxy-5-polyprenylbenzoate + S-Adenosyl-L-methionine <=> 3-Methoxy-4-hydroxy-5-polyprenylbenzoate + S-Adenosyl-L-homocysteine (R08771, EC 2.1.1.114). Catalysed by polyprenyldihydroxybenzoate methyltransferase / 3-demethylubiquinol 3-O-methyltransferase: COQ3 (103071140).
Step 4: 3-Methoxy-4-hydroxy-5-polyprenylbenzoate => 2-Polyprenyl-6-methoxyphenol. 3-Methoxy-4-hydroxy-5-polyprenylbenzoate <=> 2-Polyprenyl-6-methoxyphenol + CO2 (R08772, EC 4.1.1.130). Catalysed by 4-hydroxy-3-methoxy-5-polyprenylbenzoate decarboxylase: COQ4 (103091551).
Step 5: 2-Polyprenyl-6-methoxyphenol => 2-Methoxy-6-all-trans-polyprenyl-1,4-benzoquinol. 2-Polyprenyl-6-methoxyphenol + 2 Reduced [2Fe-2S] ferredoxin + Oxygen + 2 H+ <=> 2-Methoxy-6-all-trans-polyprenyl-1,4-benzoquinol + 2 Oxidized [2Fe-2S] ferredoxin + H2O (R13426, EC 1.14.15.46). Catalysed by 4-hydroxy-3-polyprenylbenzoate 5-hydroxylase / 2-methoxy-6-polyprenylphenol 4-hydroxylase: COQ6.
Step 6: 2-Methoxy-6-all-trans-polyprenyl-1,4-benzoquinol => 5-Methoxy-2-methyl-3-(all-trans-polyprenyl)benzene-1,4-diol. S-Adenosyl-L-methionine + 2-Methoxy-6-all-trans-polyprenyl-1,4-benzoquinol <=> S-Adenosyl-L-homocysteine + 5-Methoxy-2-methyl-3-(all-trans-polyprenyl)benzene-1,4-diol (R09737, EC 2.1.1.201). Catalysed by 2-methoxy-6-polyprenyl-1,4-benzoquinol methylase: COQ5 (103081820).
Step 7: 5-Methoxy-2-methyl-3-(all-trans-polyprenyl)benzene-1,4-diol <=> 2-Polyprenyl-3-methyl-6-methoxy-1,4-benzoquinone. Reaction R13456. No gene is listed for this step.
Step 8: 2-Polyprenyl-3-methyl-6-methoxy-1,4-benzoquinone => 2-Polyprenyl-3-methyl-5-hydroxy-6-methoxy-1,4-benzoquinone. 2-Polyprenyl-3-methyl-6-methoxy-1,4-benzoquinone + NADH + Oxygen <=> 2-Polyprenyl-3-methyl-5-hydroxy-6-methoxy-1,4-benzoquinone + NAD+ + H2O (R13408, EC 1.14.13.253). Catalysed by 3-demethoxyubiquinone 3-hydroxylase (NADH): COQ7 (103091245).
Step 9: 2-Polyprenyl-3-methyl-5-hydroxy-6-methoxy-1,4-benzoquinone <=> Ubiquinone. 2-Polyprenyl-3-methyl-5-hydroxy-6-methoxy-1,4-benzoquinone + S-Adenosyl-L-methionine <=> Ubiquinone + S-Adenosyl-L-homocysteine (R08781, EC 2.1.1.64). Catalysed by polyprenyldihydroxybenzoate methyltransferase / 3-demethylubiquinol 3-O-methyltransferase: COQ3.

Further reactions
5-Methoxy-2-methyl-3-(all-trans-polyprenyl)benzene-1,4-diol => 3-Demethylubiquinol. 5-Methoxy-2-methyl-3-(all-trans-polyprenyl)benzene-1,4-diol + Reduced acceptor + Oxygen <=> 3-Demethylubiquinol + Acceptor + H2O (R12067, EC 1.14.99.60). Catalysed by 3-demethoxyubiquinol 3-hydroxylase: COQ7.
Phylloquinol => Vitamin K1 epoxide. Gla protein + Vitamin K1 epoxide + H2O <=> Gla protein precursor + Phylloquinol + CO2 + Oxygen (R05144, EC 4.1.1.90). Catalysed by vitamin K-dependent gamma-carboxylase: GGCX (103089680).
Vitamin K1 epoxide => Phylloquinone. Phylloquinone + Oxidized dithiothreitol + H2O <=> Vitamin K1 epoxide + Dithiothreitol (R03511, EC 1.17.4.4). Catalysed by vitamin-K-epoxide reductase (warfarin-sensitive): VKORC1 (103077074), VKORC1L1 (103091469).
Phylloquinone => Phylloquinol. Phylloquinone + NADH + H+ <=> Phylloquinol + NAD+ (R03816, EC 1.6.5.2). Catalysed by NAD(P)H dehydrogenase (quinone): NQO1 (103077151).
Links 2-Polyprenyl-3-methyl-6-methoxy-1,4-benzoquinone and 2-Polyprenyl-3-methyl-5-hydroxy-6-methoxy-1,4-benzoquinone. 2-Polyprenyl-3-methyl-6-methoxy-1,4-benzoquinone + Reduced acceptor + Oxygen <=> 2-Polyprenyl-3-methyl-5-hydroxy-6-methoxy-1,4-benzoquinone + Acceptor + H2O (R08775, EC 1.14.13.-). Catalysed by 3-demethoxyubiquinol 3-hydroxylase: COQ7.
Menaquinol => 2,3-Epoxymenaquinone. 2,3-Epoxymenaquinone + Gla protein + H2O <=> Menaquinol + Gla protein precursor + CO2 + Oxygen (R09991, EC 4.1.1.90). Catalysed by vitamin K-dependent gamma-carboxylase: GGCX.
2,3-Epoxymenaquinone => Menaquinone. 2,3-Epoxymenaquinone + Dithiothreitol <=> Menaquinone + Oxidized dithiothreitol + H2O (R09992, EC 1.17.4.4). Catalysed by vitamin-K-epoxide reductase (warfarin-sensitive): VKORC1, VKORC1L1.
Menaquinone => Menaquinol. Menaquinone + H+ + NADH <=> Menaquinol + NAD+ (R02964, EC 1.6.5.2). Catalysed by NAD(P)H dehydrogenase (quinone): NQO1.
L-Tyrosine => 3-(4-Hydroxyphenyl)pyruvate. L-Tyrosine + 2-Oxoglutarate <=> 3-(4-Hydroxyphenyl)pyruvate + L-Glutamate (R00734, EC 2.6.1.5). Catalysed by tyrosine aminotransferase: TAT (103088482).
3-(4-Hydroxyphenyl)pyruvate => Homogentisate. 3-(4-Hydroxyphenyl)pyruvate + Oxygen <=> Homogentisate + CO2 (R02521, EC 1.13.11.27). Catalysed by 4-hydroxyphenylpyruvate dioxygenase: HPD (103077412).
2-Hexaprenyl-3-methyl-5-hydroxy-6-methoxy-1,4-benzoquinone => Ubiquinone. 2-Hexaprenyl-3-methyl-5-hydroxy-6-methoxy-1,4-benzoquinone + S-Adenosyl-L-methionine <=> Ubiquinone-6 + S-Adenosyl-L-homocysteine (R02175, EC 2.1.1.64). Catalysed by polyprenyldihydroxybenzoate methyltransferase / 3-demethylubiquinol 3-O-methyltransferase: COQ3.
S-Adenosyl-L-methionine + 3-Demethylubiquinone-9 <=> S-Adenosyl-L-homocysteine + Ubiquinone-9 (R07235, EC 2.1.1.64). Catalysed by polyprenyldihydroxybenzoate methyltransferase / 3-demethylubiquinol 3-O-methyltransferase: COQ3.
2-Polyprenyl-6-methoxyphenol + Oxygen <=> 2-Polyprenyl-6-methoxy-1,4-benzoquinone + H2O (R08773, EC 1.14.13.-). Catalysed by 4-hydroxy-3-polyprenylbenzoate 5-hydroxylase / 2-methoxy-6-polyprenylphenol 4-hydroxylase: COQ6.
2-Polyprenyl-6-methoxy-1,4-benzoquinone + S-Adenosyl-L-methionine <=> 2-Polyprenyl-3-methyl-6-methoxy-1,4-benzoquinone + S-Adenosyl-L-homocysteine (R08774). Catalysed by 2-methoxy-6-polyprenyl-1,4-benzoquinol methylase: COQ5.

The pathway described above: Ubiquinone and other terpenoid-quinone biosynthesis - Lipotes vexillifer (Yangtze River dolphin)
KEGG pathway lve00130
Class: Metabolism > Metabolism of cofactors and vitamins

Modules complete in this genome
Ubiquinone biosynthesis, eukaryotes, 4-hydroxybenzoate + polyprenyl-PP => ubiquinone (M00128)
